One subsystem of AGORA2 uncultured Ruminococcus sp ERR1022403, a genome-scale metabolic model of uncultured Ruminococcus sp ERR1022403, version 2.01: 11 reactions and 15 genes.

- apoprotein + CoA → acyl carrier protein + H+ + adenosine 3,5-bismonophosphate(4-) in the cytosol. acyl-carrier protein synthase (EC 2.7.8.7), encoded by uncultured_Ruminococcus_sp_ERR1022403.RAST.CDS.5156.
- 3-methyl-2-oxobutanoate + H2O + 5,10-Methylenetetrahydrofolate → 2-Dehydropantoate + 5,6,7,8-Tetrahydrofolate in the cytosol. 3-methyl-2-oxobutanoate hydroxymethyltransferase (EC 2.1.2.11), encoded by uncultured_Ruminococcus_sp_ERR1022403.RAST.CDS.5383 or uncultured_Ruminococcus_sp_ERR1022403.RAST.CDS.575.
- 2-Dehydropantoate + H+ + NADPH ⇌ NADP+ + (R)-Pantoate in the cytosol. 2 dehydropantoate 2 reductase (EC 1.1.1.169), encoded by uncultured_Ruminococcus_sp_ERR1022403.RAST.CDS.122 or uncultured_Ruminococcus_sp_ERR1022403.RAST.CDS.121.
- beta-alanine + ATP + (R)-Pantoate → AMP + H+ + (R)-Pantothenate + Diphosphate in the cytosol. pantothenate synthase (EC 6.3.2.1), encoded by uncultured_Ruminococcus_sp_ERR1022403.RAST.CDS.3376 or uncultured_Ruminococcus_sp_ERR1022403.RAST.CDS.5382.
- ATP + (R)-Pantothenate → D-4-Phosphopantothenate + ADP + H+ in the cytosol. Pantothenate Kinase (EC 2.7.1.33), encoded by uncultured_Ruminococcus_sp_ERR1022403.RAST.CDS.149 or uncultured_Ruminococcus_sp_ERR1022403.RAST.CDS.1191.
- D-4-Phosphopantothenate + ATP + L-cysteine → N-((R)-4-Phosphopantothenoyl)-L-cysteine + AMP + H+ + Diphosphate in the cytosol. Phosphopantothenate-Cysteine Ligase (EC 6.3.2.-, 6.3.2.5), encoded by uncultured_Ruminococcus_sp_ERR1022403.RAST.CDS.151 or uncultured_Ruminococcus_sp_ERR1022403.RAST.CDS.2275.
- N-((R)-4-Phosphopantothenoyl)-L-cysteine + H+ → CO2 + Pantetheine 4-phosphate in the cytosol. Phosphopantothenoylcysteine Decarboxylase (EC 4.1.1.36), encoded by uncultured_Ruminococcus_sp_ERR1022403.RAST.CDS.151 or uncultured_Ruminococcus_sp_ERR1022403.RAST.CDS.2275.
- ATP + H+ + Pantetheine 4-phosphate → Dephospho-CoA + Diphosphate in the cytosol. Phosphopantetheine Adenylyltransferase (Ec 2.7.7.3), encoded by uncultured_Ruminococcus_sp_ERR1022403.RAST.CDS.2073 or uncultured_Ruminococcus_sp_ERR1022403.RAST.CDS.1597.
- ATP + Dephospho-CoA → ADP + CoA + H+ in the cytosol. Dephospho Coenzyme A Kinase (EC 2.7.1.24), encoded by uncultured_Ruminococcus_sp_ERR1022403.RAST.CDS.3042 or uncultured_Ruminococcus_sp_ERR1022403.RAST.CDS.741.
- ATP + pantetheine ⇌ ADP + H+ + Pantetheine 4-phosphate in the cytosol. ATP:Pantothenate 4-Phosphotransferase (EC 2.7.1.33), encoded by uncultured_Ruminococcus_sp_ERR1022403.RAST.CDS.1191 or uncultured_Ruminococcus_sp_ERR1022403.RAST.CDS.149.
- D-4-Phosphopantothenate + CTP + L-cysteine → N-((R)-4-Phosphopantothenoyl)-L-cysteine + CMP + H+ + Diphosphate in the cytosol. (R)-4-Phosphopantothenate:L-Cysteine Ligase Ec:6.3.2.5, encoded by uncultured_Ruminococcus_sp_ERR1022403.RAST.CDS.2275 or uncultured_Ruminococcus_sp_ERR1022403.RAST.CDS.151.

Subsystem: CoA synthesis